Pathway: Virion - Herpesvirus - Anas platyrhynchos (mallard)
KEGG pathway apla03266
Organism: Anas platyrhynchos (mallard) (Eukaryotes > Animals > Birds > Anseriformes)
Projected from a reference pathway through KEGG orthologs, so not all of it need apply to this organism.
Class: Genetic Information Processing > Information processing in viruses

Genes:
- ITGB3 (101803666): LOW QUALITY PROTEIN: integrin beta-3 [K06493]
- IDE (101796419): insulin-degrading enzyme isoform X1 [K01408; EC 3.4.24.56]
- NECTIN1 (101803057): nectin-1 isoform X2 [K06081]
- IGF2R (101795708): LOW QUALITY PROTEIN: cation-independent mannose-6-phosphate receptor [K06564]
